One subsystem of EMBL GEMs Brevibacterium yomogidense B Co 03 10, a genome-scale metabolic model of Brevibacterium yomogidense B Co 03 10: 3 reactions and 4 genes.
The model file names no subsystems; reactions are grouped by the subsystem or pathway that their identifiers have in BiGG, VMH, KEGG or MetaCyc, so a group may be only a fragment of its pathway.

1. L-alanine dehydrogenase, EC 1.4.1.1
   L-Alanine + H2O + NAD+ → H+ + NADH + Ammonium + Pyruvate  (cytosol)
   Genes: WP_087005780.1

2. PUTA3, EC 1.2.1.88
   L-Glutamate 5-semialdehyde + H2O + NAD+ → L-Glutamate + 2 H+ + NADH  (cytosol)
   Genes: WP_087005691.1

3. Ornithine transacetylase, EC 2.3.1.35
   N2-Acetyl-L-ornithine + L-Glutamate ⇌ N-Acetyl-L-glutamate + Ornithine  (cytosol)
   Genes: WP_087005222.1 or WP_087008336.1

Genes: WP_087005780.1, WP_087005222.1, WP_087008336.1, WP_087005691.1

Subsystem: Amino Acid Metabolism